Regulon: OB06G14990 targets
Species: Oryza brachyantha
Database: PlantRegMap
Method: promoter scan with the factor's binding motif, no further support

Genes with the motif in their promoter (160):
OB07G23320, OB05G22900, OB01G20660, OB01G17040, OB06G24470, OB02G35090, OB10G20330, OB0100G10010, OB12G17660, OB03G42830, OB10G17970, OB01G28150, OB07G23550, EPlOBRG00000002071, OB10G12550, OB08G15570, OB11G25250, OB12G20560, OB11G27740, OB05G25550, OB09G16550, OB04G18500, OB0047G10060, OB09G18530, OB10G14710,
EPlOBRG00000001972, OB05G23410, OB08G16170, OB11G14780, OB06G11300, OB08G29040, EPlOBRG00000001973, EPlOBRG00000001144, OB04G19950, OB03G41310, OB12G16100, OB01G29740, OB11G14100, OB01G52300, OB04G13600, OB09G21160, OB08G13940, OB05G14030, OB11G20280, OB02G25940, OB05G14050, OB12G14110, OB02G27560, EPlOBRG00000001129, OB02G39240,
OB09G17410, OB07G12520, OB05G11340, OB12G12730, OB05G20680, OB05G15060, OB09G18560, OB05G32430, OB03G40250, OB03G39190, OB12G16660, OB04G14770, OB06G15740, OB03G14390, OB09G17660, OB04G19740, OB06G13780, OB07G22080, OB01G49970, OB03G11350, OB10G19990, OB04G37980, OB03G30620, OB09G14450, OB02G25690,
OB01G30880, OB04G22780, OB02G28820, OB01G14690, OB09G16530, OB01G16540, OB03G41930, OB01G31430, OB01G45990, OB09G20160, OB07G23460, OB02G21720, OB01G24480, EPlOBRG00000000983, OB07G16110, OB07G19050, OB05G34130, OB06G28390, OB01G15540, OB06G14940, OB01G19880, OB10G16560, OB04G16660, OB07G28520, OB01G20350,
OB04G22260, OB01G38220, OB04G20470, OB12G25790, OB04G29680, OB09G15340, OB12G19510, OB04G33980, OB03G45840, OB09G16010, OB02G18220, OB01G47140, OB05G11900, OB03G18500, OB11G18290, OB03G32480, OB10G16760, OB10G19310, OB07G28780, OB03G14630, OB03G24270, OB09G16180, OB08G30110, OB06G33090, OB09G18580,
OB10G15570, OB02G29790, OB08G28160, OB08G20970, OB03G46690, OB06G22640, OB01G27940, OB11G12280, OB04G32390, OB03G34850, OB12G22090, OB07G27360, OB09G14900, OB06G26130, OB01G18600, OB06G13230, OB10G16310, OB07G23230, OB03G14680, OB07G16650, OB10G18960, OB06G36080, OB11G27720, EPlOBRG00000001646, OB01G29800,
OB01G43240, OB01G36870, OB04G35890, OB02G31450, OB08G10030, OB02G39250, OB12G14500, OB12G24640, OB09G13780, OB05G20650
